Organism: Spirodela polyrhiza
Source: MapMan bin assignment (MapMan store resource 545)

Biosynthesis (14):
spipo11g0044700, spipo13g0010100, spipo16g0033900, spipo17g0008300, spipo1g0039600, spipo22g0000400, spipo23g0037100, spipo26g0021100, spipo29g0011000, spipo3g0020600, spipo3g0066700, spipo4g0037500, spipo6g0057400, spipo9g0042000

Catabolism (10):
spipo11g0018000, spipo15g0020100, spipo16g0044200, spipo17g0050100, spipo1g0020000, spipo27g0016300, spipo2g0005400, spipo2g0017400, spipo4g0099900, spipo8g0043300

Homeostasis (1):
spipo5g0061200

MapMan bin: Coenzyme metabolism > chlorophyll metabolism
Identifier: 7.13
Parent bin: Coenzyme metabolism
Child terms with annotated genes: Coenzyme metabolism > chlorophyll metabolism > chlorophyll biosynthesis (14); Coenzyme metabolism > chlorophyll metabolism > chlorophyll catabolism (10); Coenzyme metabolism > chlorophyll metabolism > chlorophyll homeostasis (1)
